Arginine and proline metabolism - Shewanella khirikhana
KEGG pathway skh00330
Organism: Shewanella khirikhana (Prokaryotes > Bacteria > other Gammaproteobacteria > Shewanella)
The steps and any description are KEGG's general ones. This genome's genes are matched to them by orthology.
Class: Metabolism > Amino acid metabolism

Proline biosynthesis, glutamate => proline (module M00015, complete in this genome):
1) L-Glutamate => L-Glutamyl 5-phosphate. ATP + L-Glutamate <=> ADP + L-Glutamyl 5-phosphate (R00239, EC 2.7.2.11). Catalysed by glutamate 5-kinase: proB (STH12_02310).
2) L-Glutamyl 5-phosphate => L-Glutamate 5-semialdehyde. L-Glutamate 5-semialdehyde + Orthophosphate + NADP+ <=> L-Glutamyl 5-phosphate + NADPH + H+ (R03313, EC 1.2.1.41). Catalysed by glutamate-5-semialdehyde dehydrogenase: proA (STH12_02309).
3) L-Glutamate 5-semialdehyde <=> (S)-1-Pyrroline-5-carboxylate. L-Glutamate 5-semialdehyde <=> (S)-1-Pyrroline-5-carboxylate + H2O (R03314). Non-enzymatic.
4) (S)-1-Pyrroline-5-carboxylate <=> L-Proline. L-Proline + NADP+ <=> (S)-1-Pyrroline-5-carboxylate + NADPH + H+ (R01251, EC 1.5.1.2). Catalysed by pyrroline-5-carboxylate reductase: proC (STH12_02260).

Proline degradation, proline => glutamate (module M00970, complete in this genome):
1) L-Proline => (S)-1-Pyrroline-5-carboxylate. L-Proline + Quinone <=> (S)-1-Pyrroline-5-carboxylate + Hydroquinone (R01253, EC 1.5.5.2). Catalysed by RHH-type transcriptional regulator, proline utilization regulon repressor / proline dehydrogenase / delta 1-pyrroline-5-carboxylate dehydrogenase: putA (STH12_02568).
2) (S)-1-Pyrroline-5-carboxylate <=> L-Glutamate 5-semialdehyde. L-Glutamate 5-semialdehyde <=> (S)-1-Pyrroline-5-carboxylate + H2O (R03314). Non-enzymatic.
3) L-Glutamate 5-semialdehyde => L-Glutamate. L-Glutamate 5-semialdehyde + NADP+ + H2O <=> L-Glutamate + NADPH + H+ (R13148, EC 1.2.1.88). Catalysed by RHH-type transcriptional regulator, proline utilization regulon repressor / proline dehydrogenase / delta 1-pyrroline-5-carboxylate dehydrogenase: putA.

Arginine succinyltransferase pathway, arginine => glutamate (module M00879, partly present):
1) L-Arginine => N2-Succinyl-L-arginine. Succinyl-CoA + L-Arginine <=> CoA + N2-Succinyl-L-arginine (R00832, EC 2.3.1.109). Catalysed by arginine N-succinyltransferase: astA_1 (STH12_01291), astA_2 (STH12_02922).
2) N2-Succinyl-L-arginine => N2-Succinyl-L-ornithine. N2-Succinyl-L-arginine + 2 H2O <=> N2-Succinyl-L-ornithine + CO2 + 2 Ammonia (R04189, EC 3.5.3.23). Catalysed by succinylarginine dihydrolase: astB (STH12_00891).
3) N2-Succinyl-L-ornithine => N-Succinyl-L-glutamate 5-semialdehyde. Reaction R04217. No gene is listed for this step.
4) N-Succinyl-L-glutamate 5-semialdehyde => N-Succinyl-L-glutamate. N-Succinyl-L-glutamate 5-semialdehyde + NAD+ + H2O <=> N-Succinyl-L-glutamate + NADH + H+ (R05049, EC 1.2.1.71). Catalysed by succinylglutamic semialdehyde dehydrogenase: astD_1 (STH12_01290), astD_2 (STH12_02921).
5) N-Succinyl-L-glutamate => L-Glutamate. N-Succinyl-L-glutamate + H2O <=> L-Glutamate + Succinate (R00411, EC 3.5.1.96). Catalysed by succinylglutamate desuccinylase: astE (STH12_01385).

Polyamine biosynthesis, arginine => agmatine => putrescine => spermidine (module M00133, partly present):
1) L-Arginine => Agmatine. L-Arginine <=> Agmatine + CO2 (R00566, EC 4.1.1.19). Catalysed by arginine decarboxylase: speA (STH12_01652).
2) Agmatine => Putrescine. Reaction R01157. No gene is listed for this step.
3) New starting compound: S-Adenosyl-L-methionine => S-Adenosylmethioninamine. S-Adenosyl-L-methionine + H+ <=> S-Adenosylmethioninamine + CO2 (R00178, EC 4.1.1.50). Catalysed by S-adenosylmethionine decarboxylase: STH12_01651.
4) S-Adenosylmethioninamine + Putrescine => Spermidine. S-Adenosylmethioninamine + Putrescine <=> 5'-Methylthioadenosine + Spermidine (R01920, EC 2.5.1.16). Catalysed by spermidine synthase: speE_1 (STH12_01653), speE_2 (STH12_02557).

GABA biosynthesis, prokaryotes, putrescine => GABA (module M00136, partly present):
1) Putrescine => gamma-L-Glutamylputrescine. Reaction R07414. No gene is listed for this step.
2) gamma-L-Glutamylputrescine => gamma-Glutamyl-gamma-aminobutyraldehyde. gamma-L-Glutamylputrescine + H2O + Oxygen <=> gamma-Glutamyl-gamma-aminobutyraldehyde + Ammonia + Hydrogen peroxide (R07415, EC 1.4.3.-). Catalysed by gamma-glutamylputrescine oxidase: puuB_1 (STH12_01803), puuB_3 (STH12_02529), puuB_4 (STH12_02538).
3) gamma-Glutamyl-gamma-aminobutyraldehyde => 4-(L-gamma-Glutamylamino)butanoate. gamma-Glutamyl-gamma-aminobutyraldehyde + NAD+ + H2O <=> 4-(L-gamma-Glutamylamino)butanoate + NADH + H+ (R07417, EC 1.2.1.99). Catalysed by 4-(gamma-glutamylamino)butanal dehydrogenase: puuC (STH12_02539). Alternatively: gamma-Glutamyl-gamma-aminobutyraldehyde + NADP+ + H2O <=> 4-(L-gamma-Glutamylamino)butanoate + NADPH + H+ (R07418, EC 1.2.1.99). Catalysed by 4-(gamma-glutamylamino)butanal dehydrogenase: puuC.
4) 4-(L-gamma-Glutamylamino)butanoate => 4-Aminobutanoate. Reaction R07419. No gene is listed for this step.

Further reactions:
  N-Acetylputrescine => N4-Acetylaminobutanal. N-Acetylputrescine + H2O + Oxygen <=> N4-Acetylaminobutanal + Ammonia + Hydrogen peroxide (R04025, EC 1.4.3.4). Catalysed by monoamine oxidase: puo (STH12_03341).
  (S)-1-Pyrroline-5-carboxylate <=> L-Proline. L-Proline + NAD+ <=> (S)-1-Pyrroline-5-carboxylate + NADH + H+ (R01248, EC 1.5.1.2). Catalysed by pyrroline-5-carboxylate reductase: proC.
  L-Ornithine => Putrescine. L-Ornithine <=> Putrescine + CO2 (R00670, EC 4.1.1.17). Catalysed by ornithine decarboxylase: speF (STH12_03265), ldc (STH12_04115).
  4-Guanidinobutanamide => 4-Guanidinobutanoate. 4-Guanidinobutanamide + H2O <=> 4-Guanidinobutanoate + Ammonia (R03180, EC 3.5.1.4). Catalysed by amidase: mdlY_1 (STH12_02317), mdlY_2 (STH12_04122).
  Agmatine => N-Carbamoylputrescine. Agmatine + H2O <=> N-Carbamoylputrescine + Ammonia (R01416, EC 3.5.3.12). Catalysed by agmatine deiminase: aguA (STH12_02316).
  Putrescine => 4-Aminobutyraldehyde. Putrescine + Pyruvate <=> 4-Aminobutyraldehyde + L-Alanine (R08714, EC 2.6.1.113). Catalysed by putrescine---pyruvate transaminase: STH12_02534.
  L-Glutamate 5-semialdehyde => L-Glutamate. L-Glutamate 5-semialdehyde + NAD+ + H2O <=> L-Glutamate + NADH + H+ (R00245, EC 1.2.1.88). Catalysed by RHH-type transcriptional regulator, proline utilization regulon repressor / proline dehydrogenase / delta 1-pyrroline-5-carboxylate dehydrogenase: putA.
  (S)-1-Pyrroline-5-carboxylate => L-Glutamate. (S)-1-Pyrroline-5-carboxylate + NAD+ + 2 H2O <=> L-Glutamate + NADH + H+ (R00707, EC 1.2.1.88). Catalysed by RHH-type transcriptional regulator, proline utilization regulon repressor / proline dehydrogenase / delta 1-pyrroline-5-carboxylate dehydrogenase: putA.
  L-1-Pyrroline-3-hydroxy-5-carboxylate => Hydroxyproline. Hydroxyproline + NAD+ <=> L-1-Pyrroline-3-hydroxy-5-carboxylate + NADH + H+ (R03291, EC 1.5.1.2). Catalysed by pyrroline-5-carboxylate reductase: proC.
  L-1-Pyrroline-3-hydroxy-5-carboxylate => Hydroxyproline. Hydroxyproline + NADP+ <=> L-1-Pyrroline-3-hydroxy-5-carboxylate + NADPH + H+ (R03293, EC 1.5.1.2). Catalysed by pyrroline-5-carboxylate reductase: proC.
  L-4-Hydroxyglutamate semialdehyde => L-erythro-4-Hydroxyglutamate. L-erythro-4-Hydroxyglutamate + NADH + H+ <=> L-4-Hydroxyglutamate semialdehyde + NAD+ + H2O (R05051, EC 1.2.1.88). Catalysed by RHH-type transcriptional regulator, proline utilization regulon repressor / proline dehydrogenase / delta 1-pyrroline-5-carboxylate dehydrogenase: putA.
  L-erythro-4-Hydroxyglutamate => (4R)-4-Hydroxy-2-oxoglutarate. L-erythro-4-Hydroxyglutamate + 2-Oxoglutarate <=> (4R)-4-Hydroxy-2-oxoglutarate + L-Glutamate (R05052, EC 2.6.1.1). Catalysed by aspartate aminotransferase: aspC_1 (STH12_01410).
  L-1-Pyrroline-3-hydroxy-5-carboxylate => L-erythro-4-Hydroxyglutamate. L-1-Pyrroline-3-hydroxy-5-carboxylate + NAD+ + 2 H2O <=> L-erythro-4-Hydroxyglutamate + NADH + H+ (R04444, EC 1.2.1.88). Catalysed by RHH-type transcriptional regulator, proline utilization regulon repressor / proline dehydrogenase / delta 1-pyrroline-5-carboxylate dehydrogenase: putA.
  L-1-Pyrroline-3-hydroxy-5-carboxylate => L-erythro-4-Hydroxyglutamate. L-1-Pyrroline-3-hydroxy-5-carboxylate + NADP+ + 2 H2O <=> L-erythro-4-Hydroxyglutamate + NADPH + H+ (R04445, EC 1.2.1.88). Catalysed by RHH-type transcriptional regulator, proline utilization regulon repressor / proline dehydrogenase / delta 1-pyrroline-5-carboxylate dehydrogenase: putA.
  L-Proline <=> D-Proline (R01255, EC 5.1.1.4). Catalysed by proline racemase: STH12_01175.
  Peptide => L-Proline. Peptide + H2O <=> L-Proline + Peptide (R00135, EC 3.4.11.5). Catalysed by proline iminopeptidase: pip_2 (STH12_03336).

Other genes on the map:
  STH12_02499: ornithine cyclodeaminase

Modules complete in this genome:
  Proline biosynthesis, glutamate => proline (M00015)
  Proline degradation, proline => glutamate (M00970)
